A KEGG organism pathway
Organism: Paracoccus aminophilus (Prokaryotes > Bacteria > Alphaproteobacteria > Paracoccus)
Projected from a reference pathway through KEGG orthologs, so not all of it need apply to this organism.

Reactions
1D-myo-Inositol 3-phosphate => myo-Inositol. 1D-myo-Inositol 3-phosphate + H2O <=> myo-Inositol + Orthophosphate (R01187, EC 3.1.3.25). Catalysed by myo-inositol-1(or 4)-monophosphatase: JCM7686_0494, JCM7686_2799, JCM7686_pAMI5p237.
Inositol 1-phosphate => myo-Inositol. Inositol 1-phosphate + H2O <=> myo-Inositol + Orthophosphate (R01185, EC 3.1.3.25). Catalysed by myo-inositol-1(or 4)-monophosphatase: JCM7686_0494, JCM7686_2799, JCM7686_pAMI5p237.
3-Oxopropanoate => Acetyl-CoA. 3-Oxopropanoate + CoA + NAD+ <=> Acetyl-CoA + CO2 + NADH + H+ (R00705, EC 1.2.1.18, 1.2.1.27). Catalysed by malonate-semialdehyde dehydrogenase (acetylating) / methylmalonate-semialdehyde dehydrogenase: JCM7686_0697.
3-Oxopropanoate => Acetyl-CoA. 3-Oxopropanoate + CoA + NADP+ <=> Acetyl-CoA + CO2 + NADPH + H+ (R00706, EC 1.2.1.18). Catalysed by malonate-semialdehyde dehydrogenase (acetylating) / methylmalonate-semialdehyde dehydrogenase: JCM7686_0697.
Glycerone phosphate => D-Glyceraldehyde 3-phosphate. D-Glyceraldehyde 3-phosphate <=> Glycerone phosphate (R01015, EC 5.3.1.1). Catalysed by triosephosphate isomerase (TIM): JCM7686_0932.
myo-Inositol 4-phosphate => myo-Inositol. myo-Inositol 4-phosphate + H2O <=> myo-Inositol + Orthophosphate (R01186, EC 3.1.3.25). Catalysed by myo-inositol-1(or 4)-monophosphatase: JCM7686_0494, JCM7686_2799, JCM7686_pAMI5p237.

The pathway described above: Inositol phosphate metabolism - Paracoccus aminophilus
KEGG pathway pami00562
Class: Metabolism > Carbohydrate metabolism
